L-leucine degradation in Aphis glycines

Class: Amino-acid degradation. Proteins placed by automatic annotation (unreviewed entries).

Sub-pathway: (S)-3-hydroxy-3-methylglutaryl-CoA from 3-isovaleryl-CoA
Step 1 of 3: isovaleryl-CoA dehydrogenase (EC 1.3.8.4); short-chain acyl-CoA dehydrogenase (EC 1.3.8.1). Genes: AGLY_000261 (A0A6G0U7Y2)
  3-methylbutanoyl-CoA + oxidized [electron-transfer flavoprotein] + H(+) = 3-methylbut-2-enoyl-CoA + reduced [electron-transfer flavoprotein] [RHEA:12276]
  hexanoyl-CoA + oxidized [electron-transfer flavoprotein] + H(+) = (2E)-hexenoyl-CoA + reduced [electron-transfer flavoprotein] [RHEA:43464]
  pentanoyl-CoA + oxidized [electron-transfer flavoprotein] + H(+) = (2E)-pentenoyl-CoA + reduced [electron-transfer flavoprotein] [RHEA:43456]
  butanoyl-CoA + oxidized [electron-transfer flavoprotein] + H(+) = (2E)-butenoyl-CoA + reduced [electron-transfer flavoprotein] [RHEA:24004]
Step 2 of 3: methylcrotonoyl-CoA carboxylase (EC 6.4.1.4). Genes: AGLY_012563 (A0A6G0T8P2)
  3-methylbut-2-enoyl-CoA + hydrogencarbonate + ATP = 3-methyl-(2E)-glutaconyl-CoA + ADP + phosphate + H(+) [RHEA:13589]
